One subsystem of EMBL GEMs Agarivorans gilvus WH0801, a genome-scale metabolic model of Agarivorans gilvus WH0801: 6 reactions and 8 genes.
The model file names no subsystems; reactions are grouped by the subsystem or pathway that their identifiers have in BiGG, VMH, KEGG or MetaCyc, so a group may be only a fragment of its pathway.

1. Isocitrate lyase, EC 4.1.3.1
   Isocitrate → Glyoxylate + Succinate  (cytosol)
   Genes: WP_055732229.1

2. Malic enzyme (NAD), EC 1.1.1.39
   L-Malate + Nicotinamide adenine dinucleotide → CO2 + Nicotinamide adenine dinucleotide - reduced + Pyruvate  (cytosol)
   Genes: WP_055732510.1

3. Inorganic diphosphatase, EC 3.6.1.1
   H2O + Diphosphate → H+ + 2 Phosphate  (cytosol)
   Genes: WP_055731824.1 or WP_055733026.1 or WP_055734512.1 or WP_055734968.1

4. Inorganic triphosphatase, EC 3.6.1.25
   H2O + Inorganic triphosphate → H+ + Phosphate + Diphosphate  (cytosol)
   Genes: WP_055733026.1 or WP_055734512.1 or WP_055734968.1

5. Phosphoenolpyruvate carboxylase, EC 4.1.1.31
   CO2 + H2O + Phosphoenolpyruvate → H+ + Oxaloacetate + Phosphate  (cytosol)
   Genes: WP_055735012.1

6. Phosphoenolpyruvate carboxykinase, EC 4.1.1.49
   ATP + Oxaloacetate → ADP + CO2 + Phosphoenolpyruvate  (cytosol)
   Genes: WP_055733804.1

Genes: WP_055732229.1, WP_055732510.1, WP_055731824.1, WP_055733026.1, WP_055734512.1, WP_055734968.1, WP_055735012.1, WP_055733804.1

Subsystem: Anaplerotic Reactions